A KEGG organism pathway
Organism: Chimaeribacter arupi (Prokaryotes > Bacteria > Enterobacteria > Chimaeribacter)
The steps and any description are KEGG's general ones. This genome's genes are matched to them by orthology.

Genes
P0E69_09375: DNA polymerase III subunit theta [K02345; EC 2.7.7.7]
P0E69_11950: DNA polymerase III subunit theta [K02345; EC 2.7.7.7]
dnaQ (P0E69_04530): DNA polymerase III subunit epsilon [K02342; EC 2.7.7.7]
dnaE (P0E69_04345): DNA polymerase III subunit alpha [K02337; EC 2.7.7.7]
dnaX (P0E69_14910): DNA polymerase III subunit gamma/tau [K02343; EC 2.7.7.7]
holB (P0E69_12300): DNA polymerase III subunit delta' [K02341; EC 2.7.7.7]
holA (P0E69_14515): DNA polymerase III subunit delta [K02340; EC 2.7.7.7]
P0E69_17250: DNA polymerase III subunit psi [K02344; EC 2.7.7.7]
P0E69_17465: DNA polymerase III subunit chi [K02339; EC 2.7.7.7]
dnaB-PI (P0E69_01730): SPI-7-type island replicative DNA helicase [K02314; EC 5.6.2.3]
P0E69_06760: DnaB-like helicase C-terminal domain-containing protein [K02314; EC 5.6.2.3]
dnaG (P0E69_03175): DNA primase [K02316; EC 2.7.7.101]
P0E69_01780: single-stranded DNA-binding protein [K03111]
P0E69_09400: single-stranded DNA-binding protein [K03111]
P0E69_18155: single-stranded DNA-binding protein [K03111]
rnhA (P0E69_04525): ribonuclease HI [K03469; EC 3.1.26.4]
polA (P0E69_19720): DNA polymerase I [K02335; EC 2.7.7.7]
ligB (P0E69_19615): NAD-dependent DNA ligase LigB [K01972; EC 6.5.1.2]

This pathway is DNA replication - Chimaeribacter arupi.
KEGG pathway caru03030
Class: Genetic Information Processing > Replication and repair

A complex network of interacting proteins and enzymes is required for DNA replication. Generally, DNA replication follows a multistep enzymatic pathway. At the DNA replication fork, a DNA helicase (DnaB or MCM complex) precedes the DNA synthetic machinery and unwinds the duplex parental DNA in cooperation with the SSB or RPA. On the leading strand, replication occurs continuously in a 5 to 3 direction, whereas on the lagging strand, DNA replication occurs discontinuously by synthesis and joining of short Okazaki fragments. In prokaryotes, the leading strand replication apparatus consists of a DNA polymerase (pol III core), a sliding clamp (beta), and a clamp loader (gamma delta complex). The DNA primase (DnaG) is needed to form RNA primers. Normally, during replication of the lagging-strand DNA template, an RNA primer is removed either by an RNase H or by the 5 to 3 exonuclease activity of DNA pol I, and the DNA ligase joins the Okazaki fragments. In eukaryotes, three DNA polymerases (alpha, delta, and epsilon) have been identified. DNA primase forms a permanent complex with DNA polymerase alpha. PCNA and RFC function as a clamp and a clamp loader. FEN 1 and RNase H1 remove the RNA from the Okazaki fragments and DNA ligase I joins the DNA.
